IMP biosynthesis via de novo pathway in Kozakia baliensis

Class: Purine metabolism. Proteins placed by automatic annotation (unreviewed entries).

Sub-pathway: IMP from 5-formamido-1-(5-phospho-D-ribosyl)imidazole-4-carboxamide
Step 1 of 1: IMP cyclohydrolase (EC 3.5.4.10); phosphoribosylaminoimidazolecarboxamide formyltransferase (EC 2.1.2.3). Genes: purH (A0U89_06490, A0A1D8UTM8)
  IMP + H2O = 5-formamido-1-(5-phospho-D-ribosyl)imidazole-4-carboxamide [RHEA:18445]
  (6R)-10-formyltetrahydrofolate + 5-amino-1-(5-phospho-beta-D-ribosyl)imidazole-4-carboxamide = 5-formamido-1-(5-phospho-D-ribosyl)imidazole-4-carboxamide + (6S)-5,6,7,8-tetrahydrofolate [RHEA:22192]

Sub-pathway: N(1)-(5-phospho-D-ribosyl)glycinamide from 5-phospho-alpha-D-ribose 1-diphosphate
Step 1 of 2: amidophosphoribosyltransferase (EC 2.4.2.14). Genes: purF (A0U89_05775, A0A1D8UTB6)
  5-phospho-beta-D-ribosylamine + L-glutamate + diphosphate = 5-phospho-alpha-D-ribose 1-diphosphate + L-glutamine + H2O [RHEA:14905]
Step 2 of 2: phosphoribosylamine--glycine ligase (EC 6.3.4.13). Genes: purD (A0U89_09420, A0A1D8UUX8)
  5-phospho-beta-D-ribosylamine + glycine + ATP = N(1)-(5-phospho-beta-D-ribosyl)glycinamide + ADP + phosphate + H(+) [RHEA:17453]

Sub-pathway: N(2)-formyl-N(1)-(5-phospho-D-ribosyl)glycinamide from N(1)-(5-phospho-D-ribosyl)glycinamide (10-formyl THF route)
Step 1 of 1: phosphoribosylglycinamide formyltransferase 1 (EC 2.1.2.2). Genes: purN (A0U89_03950, A0A1D8US25)
  N(1)-(5-phospho-beta-D-ribosyl)glycinamide + (6R)-10-formyltetrahydrofolate = N(2)-formyl-N(1)-(5-phospho-beta-D-ribosyl)glycinamide + (6S)-5,6,7,8-tetrahydrofolate + H(+) [RHEA:15053]

Sub-pathway: 5-amino-1-(5-phospho-D-ribosyl)imidazole from N(2)-formyl-N(1)-(5-phospho-D-ribosyl)glycinamide
Step 1 of 2: phosphoribosylformylglycinamidine synthase (EC 6.3.5.3). Genes: purL (A0U89_06740, A0A1D8UTB4), purS (A0U89_06725, A0A1D8UTE6)
  N(2)-formyl-N(1)-(5-phospho-beta-D-ribosyl)glycinamide + L-glutamine + ATP + H2O = 2-formamido-N(1)-(5-O-phospho-beta-D-ribosyl)acetamidine + L-glutamate + ADP + phosphate + H(+) [RHEA:17129]
Step 1 of 2: phosphoribosylformylglycinamidine synthase (EC 6.3.5.3); glutaminase (EC 3.5.1.2). Genes: purQ (A0U89_06735, A0A1D8UT96)
  N(2)-formyl-N(1)-(5-phospho-beta-D-ribosyl)glycinamide + L-glutamine + ATP + H2O = 2-formamido-N(1)-(5-O-phospho-beta-D-ribosyl)acetamidine + L-glutamate + ADP + phosphate + H(+) [RHEA:17129]
  L-glutamine + H2O = L-glutamate + NH4(+) [RHEA:15889]
Step 2 of 2: phosphoribosylformylglycinamidine cyclo-ligase (EC 6.3.3.1). Genes: purM (A0U89_03955, A0A1D8USE1)
  2-formamido-N(1)-(5-O-phospho-beta-D-ribosyl)acetamidine + ATP = 5-amino-1-(5-phospho-beta-D-ribosyl)imidazole + ADP + phosphate + H(+) [RHEA:23032]

Sub-pathway: 5-amino-1-(5-phospho-D-ribosyl)imidazole-4-carboxylate from 5-amino-1-(5-phospho-D-ribosyl)imidazole (N5-CAIR route)
Step 1 of 2: 5-(carboxyamino)imidazole ribonucleotide synthase (EC 6.3.4.18). Genes: purK (A0U89_07205, A0A1D8UTI4)
  5-amino-1-(5-phospho-beta-D-ribosyl)imidazole + hydrogencarbonate + ATP = 5-carboxyamino-1-(5-phospho-D-ribosyl)imidazole + ADP + phosphate + 2 H(+) [RHEA:19317]
Step 2 of 2: 5-(carboxyamino)imidazole ribonucleotide mutase (EC 5.4.99.18). Genes: purE (A0U89_07210, A0A1D8UTJ1)
  5-carboxyamino-1-(5-phospho-D-ribosyl)imidazole + H(+) = 5-amino-1-(5-phospho-D-ribosyl)imidazole-4-carboxylate [RHEA:13193]

Sub-pathway: 5-amino-1-(5-phospho-D-ribosyl)imidazole-4-carboxamide from 5-amino-1-(5-phospho-D-ribosyl)imidazole-4-carboxylate
Step 1 of 2: phosphoribosylaminoimidazolesuccinocarboxamide synthase (EC 6.3.2.6). Genes: purC (A0U89_06720, A0A1D8UT93)
  5-amino-1-(5-phospho-D-ribosyl)imidazole-4-carboxylate + L-aspartate + ATP = (2S)-2-[5-amino-1-(5-phospho-beta-D-ribosyl)imidazole-4-carboxamido]succinate + ADP + phosphate + 2 H(+) [RHEA:22628]
Step 2 of 2: adenylosuccinate lyase (EC 4.3.2.2). Genes: A0U89_06710 (A0A1D8UT95)
  N(6)-(1,2-dicarboxyethyl)-AMP = fumarate + AMP [RHEA:16853]
  (2S)-2-[5-amino-1-(5-phospho-beta-D-ribosyl)imidazole-4-carboxamido]succinate = 5-amino-1-(5-phospho-beta-D-ribosyl)imidazole-4-carboxamide + fumarate [RHEA:23920]
